Regulon: Brast01G111200 targets
Species: Brachypodium stacei
Database: PlantRegMap
Method: promoter scan with the factor's binding motif, no further support

Genes with the motif in their promoter (174):
Brast07G112600, Brast07G186300, Brast01G410800, Brast01G254200, Brast02G304600, Brast08G241800, Brast01G001400, Brast01G376600, Brast06G170600, Brast09G166800, Brast01G078000, Brast04G272000, Brast03G153000, Brast04G214500, Brast08G104400, Brast01G075100, Brast09G247100, Brast02G186400, Brast06G241300, Brast06G246000, Brast04G054600, Brast03G053500, Brast07G137300, Brast02G279900, Brast01G054100,
Brast01G286200, Brast09G241700, Brast10G025400, Brast01G278800, Brast10G185700, Brast04G158600, Brast05G009300, Brast06G068300, Brast07G157200, Brast01G284400, Brast08G111900, Brast05G077500, Brast08G026800, Brast03G007600, Brast02G085500, Brast07G016300, Brast10G021600, Brast01G320800, Brast03G091300, Brast08G076400, Brast07G182300, Brast04G221700, Brast08G061000, Brast06G001400, Brast08G099500,
Brast02G370800, Brast06G107800, Brast10G149700, Brast08G190400, Brast06G016800, Brast06G224900, Brast09G011800, Brast05G302100, Brast09G169000, Brast01G186700, Brast06G095200, Brast03G011100, Brast08G221700, Brast03G265900, Brast07G205500, Brast02G312000, Brast02G149600, Brast04G213200, Brast07G243300, Brast04G011800, Brast04G109200, Brast06G090400, Brast01G284000, Brast10G032800, Brast09G268900,
Brast10G156300, Brast03G150900, Brast06G038700, Brast03G309000, Brast09G164800, Brast03G085300, Brast07G056900, Brast07G011200, Brast09G042700, Brast05G135200, Brast05G003700, Brast04G083900, Brast09G138500, Brast05G204500, Brast02G217300, Brast02G135800, Brast05G204800, Brast04G185200, Brast01G255300, Brast05G099000, Brast04G173500, Brast10G160500, Brast10G111300, Brast06G118900, Brast06G226700,
Brast10G042500, Brast01G343800, Brast08G127200, Brast10G136400, Brast02G331800, Brast04G155100, Brast03G076600, Brast01G293100, Brast01G132400, Brast08G157600, Brast04G012800, Brast09G168000, Brast07G055100, Brast07G109700, Brast02G183100, Brast04G275500, Brast07G153200, Brast04G266600, Brast04G198500, Brast08G081700, Brast09G116100, Brast06G247600, Brast10G111400, Brast08G132600, Brast09G217500,
Brast02G237800, Brast01G087500, Brast05G097300, Brast01G382200, Brast04G251500, Brast03G116300, Brast02G209400, Brast03G135800, Brast08G187300, Brast04G341000, Brast05G041500, Brast03G255300, Brast09G138600, Brast01G219200, Brast01G255400, Brast09G164900, Brast04G185300, Brast04G018500, Brast02G161700, Brast04G304700, Brast03G230500, Brast02G296100, Brast07G186700, Brast08G098500, Brast04G081500,
Brast10G167200, Brast05G072600, Brast08G023600, Brast04G148000, Brast08G213600, Brast01G391100, Brast06G151200, Brast05G068400, Brast08G204600, Brast04G303300, Brast06G006300, Brast01G017200, Brast04G266700, Brast05G043800, Brast04G220300, Brast03G152100, Brast06G203700, Brast02G307000, Brast10G135300, Brast10G186600, Brast03G220800, Brast01G199500, Brast04G289700, Brast01G157800
